MapMan bin: Phytohormone action > auxin > biosynthesis
Species: Malus domestica
Database: MapMan bin assignment (PLAZA 5.0)
Identifier: 11.2.1
Parent bin: Phytohormone action > auxin
Child terms with annotated genes: Phytohormone action > auxin > biosynthesis > indole-3-pyruvic acid (IPyA) pathway (22); Phytohormone action > auxin > biosynthesis > indole-3-acetamide (IAM) pathway (6)

Phytohormone action > auxin > biosynthesis > indole-3-pyruvic acid (IPyA) pathway (22):
MD00G1056000, MD01G1067600, MD02G1046700, MD05G1184800, MD06G1169600, MD08G1119300, MD08G1139500, MD10G1010000, MD10G1010100, MD10G1010200, MD10G1010300, MD10G1172800, MD13G1097300, MD13G1227000, MD14G1175000, MD15G1098700, MD15G1117200, MD15G1133800, MD15G1184800, MD15G1274600, MD16G1098400, MD16G1232600

Phytohormone action > auxin > biosynthesis > indole-3-acetamide (IAM) pathway (6):
- MD12G1221100
- MD12G1220800
- MD04G1207000
- MD00G1192400
- MD00G1147200
- MD12G1220900
